Organism: Durio zibethinus
Source: MapMan bin assignment (PLAZA 5.0)

Genes assigned to this bin (3):
- Duzib093G1115
- Duzib147G0584
- Duzib264G1083

MapMan bin: Vesicle trafficking > post-Golgi trafficking > clathrin coated vesicle (CCV) machinery > TPLATE cargo co-adaptor complex > component EH
Identifier: 22.3.1.7.7
Parent bin: Vesicle trafficking > post-Golgi trafficking > clathrin coated vesicle (CCV) machinery > TPLATE cargo co-adaptor complex
